Organism: Mus musculus (translated from human by orthology)

Regulation collected from pathway and interaction resources:
Ar (Androgen receptor) regulates transcription of [this gene product] [HTRIdb; PMID 20610535]

Target: Fam193a
Identifier: M0QWS6